# Cellular respiration > oxidative phosphorylation > NADH dehydrogenase complex > module N (electron input)

Organism: Physcomitrium patens
Source: MapMan bin assignment (PLAZA 5.0)

Cellular respiration > oxidative phosphorylation > NADH dehydrogenase complex > module N (electron input) > component NQO1 (2):
LOC112281950 LOC112289393

Cellular respiration > oxidative phosphorylation > NADH dehydrogenase complex > module N (electron input) > component NQO2 (3):
LOC112278814, LOC112290975, Pp3c2_9810

Cellular respiration > oxidative phosphorylation > NADH dehydrogenase complex > module N (electron input) > component NQO3 (4):
LOC112291275, LOC112291282, Pp3c1_34110, LOC112296101

Identifier: 2.4.1.1
Parent bin: Cellular respiration > oxidative phosphorylation > NADH dehydrogenase complex
Child terms with annotated genes: Cellular respiration > oxidative phosphorylation > NADH dehydrogenase complex > module N (electron input) > component NQO1 (2); Cellular respiration > oxidative phosphorylation > NADH dehydrogenase complex > module N (electron input) > component NQO2 (3); Cellular respiration > oxidative phosphorylation > NADH dehydrogenase complex > module N (electron input) > component NQO3 (4)
